Virion - Herpesvirus - Mus pahari (shrew mouse)
KEGG pathway mpah03266
Organism: Mus pahari (shrew mouse) (Eukaryotes > Animals > Mammals > Rodents)
Projected from a reference pathway through KEGG orthologs, so not all of it need apply to this organism.
Class: Genetic Information Processing > Information processing in viruses

Genes:
* Ide (110336819): insulin-degrading enzyme isoform X1 [K01408; EC 3.4.24.56]
* Tnfrsf14 (110323617): tumor necrosis factor receptor superfamily member 14 isoform X1 [K05152]
* Nectin1 (110327633): nectin-1 [K06081]
* Itga5 (110334621): integrin alpha-5 isoform X1 [K06484]
* Itgb3 (110331915): integrin beta-3 [K06493]
* Nectin2 (110336368): nectin-2 isoform X1 [K06531]
* Igf2r (110338103): cation-independent mannose-6-phosphate receptor [K06564]
* 110314715: paired immunoglobulin-like type 2 receptor [K15411]
